Pathway: Propanoate metabolism - Pseudomonas monsensis
KEGG pathway pmoe00640
Organism: Pseudomonas monsensis (Prokaryotes > Bacteria > other Gammaproteobacteria > Pseudomonas)
Derived from the reference map by orthology, which does not show that the pathway is active here.
Class: Metabolism > Carbohydrate metabolism

## Methylcitrate cycle (module M00982, complete in this genome)
(1) Oxaloacetate + Propanoyl-CoA <=> 2-Methylcitrate. 2-Methylcitrate + CoA <=> Propanoyl-CoA + Oxaloacetate + H2O (R00931, EC 2.3.3.5). Catalysed by 2-methylcitrate synthase: prpC (HV782_010000).
(2) 2-Methylcitrate => 2-Methyl-trans-aconitate. 2-Methylcitrate <=> 2-Methyl-trans-aconitate + H2O (R11263, EC 4.2.1.117). Catalysed by 2-methylcitrate dehydratase (2-methyl-trans-aconitate forming): acnD (HV782_010005).
(3) 2-Methyl-trans-aconitate <=> (Z)-But-2-ene-1,2,3-tricarboxylate (R11264, EC 5.3.3.-). Catalysed by 2-methylaconitate isomerase: prpF (HV782_010010).
  Alternative to steps 2-3: 2-Methylcitrate => (Z)-But-2-ene-1,2,3-tricarboxylate. 2-Methylcitrate <=> (Z)-But-2-ene-1,2,3-tricarboxylate + H2O (R04424, EC 4.2.1.79). Catalysed by 2-methylcitrate dehydratase: prpD (HV782_010015).
(4) (Z)-But-2-ene-1,2,3-tricarboxylate <=> (2S,3R)-3-Hydroxybutane-1,2,3-tricarboxylate. (2S,3R)-3-Hydroxybutane-1,2,3-tricarboxylate <=> (Z)-But-2-ene-1,2,3-tricarboxylate + H2O (R04425, EC 4.2.1.99). Catalysed by aconitate hydratase 2 / 2-methylisocitrate dehydratase: acnB (HV782_012035); aconitate hydratase A / 2-methylisocitrate dehydratase: acnA (HV782_019890).
(5) (2S,3R)-3-Hydroxybutane-1,2,3-tricarboxylate <=> Succinate. (2S,3R)-3-Hydroxybutane-1,2,3-tricarboxylate <=> Pyruvate + Succinate (R00409, EC 4.1.3.30). Catalysed by isocitrate/methylisocitrate lyase: aceA (HV782_018420); methylisocitrate lyase: prpB (HV782_009995).
(6) Succinate => Fumarate. Quinone + Succinate <=> Hydroquinone + Fumarate (R02164, EC 1.3.5.1). Catalysed by succinate dehydrogenase flavoprotein subunit: sdhA (HV782_009085); succinate dehydrogenase iron-sulfur subunit: HV782_009090; succinate dehydrogenase cytochrome b subunit: sdhC (HV782_009075); succinate dehydrogenase membrane anchor subunit: sdhD (HV782_009080).
(7) Fumarate => (S)-Malate. (S)-Malate <=> Fumarate + H2O (R01082, EC 4.2.1.2). Catalysed by fumarate hydratase, class I: HV782_022770; fumarate hydratase, class II: HV782_005300, HV782_020895.
(8) (S)-Malate => Oxaloacetate. (S)-Malate + Quinone <=> Oxaloacetate + Hydroquinone (R00361, EC 1.1.5.4). Catalysed by malate dehydrogenase (quinone): mqo (HV782_011825), mqo (HV782_024335).

## Further reactions
  Propanoyl-CoA <=> Propenoyl-CoA. Electron-transferring flavoprotein + Propanoyl-CoA <=> Reduced electron-transferring flavoprotein + Propenoyl-CoA (R04432, EC 1.3.8.1). Catalysed by butyryl-CoA dehydrogenase: HV782_015580.
  Propenoyl-CoA <=> 3-Hydroxypropionyl-CoA. 3-Hydroxypropionyl-CoA <=> Propenoyl-CoA + H2O (R03045, EC 4.2.1.17). Catalysed by enoyl-CoA hydratase: HV782_015575; 3-hydroxyacyl-CoA dehydrogenase / enoyl-CoA hydratase / 3-hydroxybutyryl-CoA epimerase: HV782_009780; 3-hydroxyacyl-CoA dehydrogenase / enoyl-CoA hydratase / 3-hydroxybutyryl-CoA epimerase / enoyl-CoA isomerase: fadB (HV782_019835).
  3-Oxopropanoate => Acetyl-CoA. 3-Oxopropanoate + CoA + NAD+ <=> Acetyl-CoA + CO2 + NADH + H+ (R00705, EC 1.2.1.18, 1.2.1.27). Catalysed by malonate-semialdehyde dehydrogenase (acetylating) / methylmalonate-semialdehyde dehydrogenase: HV782_004430, HV782_004525.
  3-Oxopropanoate => Acetyl-CoA. 3-Oxopropanoate + CoA + NADP+ <=> Acetyl-CoA + CO2 + NADPH + H+ (R00706, EC 1.2.1.18). Catalysed by malonate-semialdehyde dehydrogenase (acetylating) / methylmalonate-semialdehyde dehydrogenase: HV782_004430, HV782_004525.
  Propanoyl-CoA <=> Propionyladenylate. Propionyladenylate + CoA <=> AMP + Propanoyl-CoA (R00926, EC 6.2.1.1). Catalysed by acetyl-CoA synthetase: HV782_015595, acs (HV782_021945), acs (HV782_024820).
  Propionyladenylate <=> Propanoate. ATP + Propanoate <=> Diphosphate + Propionyladenylate (R01354, EC 6.2.1.1). Catalysed by acetyl-CoA synthetase: HV782_015595, acs.
  Propanoyl phosphate <=> Propanoyl-CoA. Propanoyl-CoA + Orthophosphate <=> Propanoyl phosphate + CoA (R00921, EC 2.3.1.8). Catalysed by phosphate acetyltransferase: pta (HV782_005460).
  Thiamin diphosphate + 2-Oxobutanoate => 2-(alpha-Hydroxypropyl)thiamine diphosphate. 2-Oxobutanoate + Thiamin diphosphate <=> 2-(alpha-Hydroxypropyl)thiamine diphosphate + CO2 (R10996, EC 1.2.4.4). Catalysed by 2-oxoisovalerate dehydrogenase E1 component subunit alpha: HV782_017950; 2-oxoisovalerate dehydrogenase E1 component subunit beta: HV782_017955.
  2-(alpha-Hydroxypropyl)thiamine diphosphate + Enzyme N6-(lipoyl)lysine <=> Enzyme N6-(S-propyldihydrolipoyl)lysine + Thiamin diphosphate (R10997, EC 1.2.4.4). Catalysed by 2-oxoisovalerate dehydrogenase E1 component subunit alpha: HV782_017950; 2-oxoisovalerate dehydrogenase E1 component subunit beta: HV782_017955.
  Enzyme N6-(S-propyldihydrolipoyl)lysine => Enzyme N6-(dihydrolipoyl)lysine + Propanoyl-CoA. Propanoyl-CoA + Enzyme N6-(dihydrolipoyl)lysine <=> CoA + Enzyme N6-(S-propyldihydrolipoyl)lysine (R10998, EC 2.3.1.168). Catalysed by 2-oxoisovalerate dehydrogenase E2 component (dihydrolipoyl transacylase): HV782_017960.
  Enzyme N6-(dihydrolipoyl)lysine => Enzyme N6-(lipoyl)lysine. Enzyme N6-(dihydrolipoyl)lysine + NAD+ <=> Enzyme N6-(lipoyl)lysine + NADH + H+ (R07618, EC 1.8.1.4). Catalysed by dihydrolipoyl dehydrogenase: lpdA (HV782_000850), lpdA (HV782_009105), lpdA (HV782_017965).
  Propenoyl-CoA => Propanoyl-CoA. Propanoyl-CoA + NADP+ <=> Propenoyl-CoA + NADPH + H+ (R00919, EC 1.3.1.-). Catalysed by acrylyl-CoA reductase (NADPH): HV782_014130.
  3-Oxopropanoate <=> beta-Alanine. L-Alanine + 3-Oxopropanoate <=> Pyruvate + beta-Alanine (R00907, EC 2.6.1.18). Catalysed by beta-alanine--pyruvate transaminase: HV782_004425.
  beta-Alanine <=> 3-Oxopropanoate. beta-Alanine + 2-Oxoglutarate <=> 3-Oxopropanoate + L-Glutamate (R00908, EC 2.6.1.19). Catalysed by 4-aminobutyrate aminotransferase / (S)-3-amino-2-methylpropionate transaminase / 5-aminovalerate transaminase: HV782_023310.
  Acetyl-CoA => Malonyl-CoA. ATP + Acetyl-CoA + HCO3- <=> ADP + Orthophosphate + Malonyl-CoA (R00742, EC 6.4.1.2). Catalysed by acetyl-CoA carboxylase, biotin carboxylase subunit: accC (HV782_004090); acetyl-CoA carboxylase carboxyl transferase subunit alpha: HV782_006655; acetyl-CoA carboxylase carboxyl transferase subunit beta: accD (HV782_010745); acetyl-CoA carboxylase biotin carboxyl carrier protein: accB (HV782_004095).
  (S)-Methylmalonate semialdehyde => Propanoyl-CoA. (S)-Methylmalonate semialdehyde + CoA + NAD+ <=> Propanoyl-CoA + CO2 + NADH + H+ (R00935, EC 1.2.1.27). Catalysed by malonate-semialdehyde dehydrogenase (acetylating) / methylmalonate-semialdehyde dehydrogenase: HV782_004430, HV782_004525.
  Succinate <=> Succinyl-CoA. ATP + Succinate + CoA <=> ADP + Orthophosphate + Succinyl-CoA (R00405, EC 6.2.1.5). Catalysed by succinyl-CoA synthetase alpha subunit: sucD (HV782_009115); succinyl-CoA synthetase beta subunit: sucC (HV782_009110).
  Hydroxyacetone => Propane-1,2-diol. Propane-1,2-diol + NAD+ <=> Hydroxyacetone + NADH + H+ (R10717, EC 1.1.1.6). Catalysed by glycerol dehydrogenase: HV782_014670.
  (S)-Lactaldehyde <=> Methylglyoxal. (S)-Lactaldehyde + NAD+ <=> Methylglyoxal + NADH + H+ (R10715, EC 1.1.1.6). Catalysed by glycerol dehydrogenase: HV782_014670.

## Modules complete in this genome
  Methylcitrate cycle (M00982)
